Organism: Triticum dicoccoides
Source: MapMan bin assignment (PLAZA 5.0)

Genes assigned to this bin (5):
TRIDC3BG054200, LOC119275889, LOC119269329, TRIDC7BG016670, LOC119285536

MapMan bin: External stimuli response > pathogen > defense mechanisms > systemic acquired resistance (SAR) > NPR1-interactive transcription factor (TGA)
Identifier: 26.9.3.1.2
Parent bin: External stimuli response > pathogen > defense mechanisms > systemic acquired resistance (SAR)
